Propanoate degradation in Janibacter limosus

Class: Organic acid metabolism. Proteins placed by automatic annotation (unreviewed entries).

Member: aconitate hydratase (EC 4.2.1.3). Genes: EXU32_07695 (A0A4P6MWC7)
  citrate = D-threo-isocitrate [RHEA:10336]
Member: 3-isopropylmalate dehydratase (EC 4.2.1.33). Genes: leuC (EXU32_10025, A0A4P6MUK5)
  (2R,3S)-3-isopropylmalate = (2S)-2-isopropylmalate [RHEA:32287]
